MapMan bin: Photosynthesis > photophosphorylation > cyclic electron flow > PGR5-PGRL1 complex > component PGR5
Species: Erigeron canadensis
Database: MapMan bin assignment (PLAZA 5.0)
Identifier: 1.1.6.1.1
Parent bin: Photosynthesis > photophosphorylation > cyclic electron flow > PGR5-PGRL1 complex

Genes assigned to this bin (1):
- ECA248G3746
